S-adenosylmethioninamine biosynthesis in Candidatus Fukatsuia symbiotica

Class: Amine and polyamine biosynthesis. Proteins placed by automatic annotation (unreviewed entries).

Sub-pathway: S-adenosylmethioninamine from S-adenosyl-L-methionine
Step 1 of 1: adenosylmethionine decarboxylase (EC 4.1.1.50). Genes: speD (CCS41_05175, A0A2U8I4G4)
  S-adenosyl-L-methionine + H(+) = S-adenosyl 3-(methylsulfanyl)propylamine + CO2 [RHEA:15981]
